Organism: Vreelandella subglaciescola. Proteins placed by automatic annotation (unreviewed entries).

Member: long-chain-acyl-CoA dehydrogenase (EC 1.3.8.8); medium-chain acyl-CoA dehydrogenase (EC 1.3.8.7). Genes: SAMN05878437_0112 (A0A1M7EBW7)
  a long-chain 2,3-saturated fatty acyl-CoA + oxidized [electron-transfer flavoprotein] + H(+) = a long-chain (2E)-enoyl-CoA + reduced [electron-transfer flavoprotein] [RHEA:17721]
  a medium-chain 2,3-saturated fatty acyl-CoA + oxidized [electron-transfer flavoprotein] + H(+) = a medium-chain (2E)-enoyl-CoA + reduced [electron-transfer flavoprotein] [RHEA:14477]
Member: acetyl-CoA C-acyltransferase (EC 2.3.1.16). Genes: fadA (SAMN05878437_2940, A0A1M7IT91)
  an acyl-CoA + acetyl-CoA = a 3-oxoacyl-CoA + CoA [RHEA:21564]
Member: 3-hydroxyacyl-CoA dehydrogenase (EC 1.1.1.35). Genes: SAMN05878437_2939 (A0A1M7IS14)
  a (3S)-3-hydroxyacyl-CoA + NAD(+) = a 3-oxoacyl-CoA + NADH + H(+) [RHEA:22432]

Pathway: fatty acid beta-oxidation (lipid metabolism) in Vreelandella subglaciescola.
